IMP biosynthesis via de novo pathway in Pedobacter kyungheensis

Class: Purine metabolism. Proteins placed by automatic annotation (unreviewed entries).

Sub-pathway: IMP from 5-formamido-1-(5-phospho-D-ribosyl)imidazole-4-carboxamide
Step 1 of 1: IMP cyclohydrolase (EC 3.5.4.10); phosphoribosylaminoimidazolecarboxamide formyltransferase (EC 2.1.2.3). Genes: purH (OC25_16600, A0A0C1FXP4)
  IMP + H2O = 5-formamido-1-(5-phospho-D-ribosyl)imidazole-4-carboxamide [RHEA:18445]
  (6R)-10-formyltetrahydrofolate + 5-amino-1-(5-phospho-beta-D-ribosyl)imidazole-4-carboxamide = 5-formamido-1-(5-phospho-D-ribosyl)imidazole-4-carboxamide + (6S)-5,6,7,8-tetrahydrofolate [RHEA:22192]

Sub-pathway: N(1)-(5-phospho-D-ribosyl)glycinamide from 5-phospho-alpha-D-ribose 1-diphosphate
Step 2 of 2: phosphoribosylamine--glycine ligase (EC 6.3.4.13). Genes: purD (OC25_14160, A0A0C1FN83)
  5-phospho-beta-D-ribosylamine + glycine + ATP = N(1)-(5-phospho-beta-D-ribosyl)glycinamide + ADP + phosphate + H(+) [RHEA:17453]

Sub-pathway: N(2)-formyl-N(1)-(5-phospho-D-ribosyl)glycinamide from N(1)-(5-phospho-D-ribosyl)glycinamide (10-formyl THF route)
Step 1 of 1: phosphoribosylglycinamide formyltransferase 1 (EC 2.1.2.2). Genes: purN (OC25_16605, A0A0C1DFE8)
  N(1)-(5-phospho-beta-D-ribosyl)glycinamide + (6R)-10-formyltetrahydrofolate = N(2)-formyl-N(1)-(5-phospho-beta-D-ribosyl)glycinamide + (6S)-5,6,7,8-tetrahydrofolate + H(+) [RHEA:15053]

Sub-pathway: 5-amino-1-(5-phospho-D-ribosyl)imidazole from N(2)-formyl-N(1)-(5-phospho-D-ribosyl)glycinamide
Step 1 of 2: phosphoribosylformylglycinamidine synthase (EC 6.3.5.3). Genes: purL (OC25_00830, A0A0C1FVH4)
  N(2)-formyl-N(1)-(5-phospho-beta-D-ribosyl)glycinamide + L-glutamine + ATP + H2O = 2-formamido-N(1)-(5-O-phospho-beta-D-ribosyl)acetamidine + L-glutamate + ADP + phosphate + H(+) [RHEA:17129]
Step 2 of 2: phosphoribosylformylglycinamidine cyclo-ligase (EC 6.3.3.1). Genes: OC25_26235 (A0A0C1CVP1)
  2-formamido-N(1)-(5-O-phospho-beta-D-ribosyl)acetamidine + ATP = 5-amino-1-(5-phospho-beta-D-ribosyl)imidazole + ADP + phosphate + H(+) [RHEA:23032]

Sub-pathway: 5-amino-1-(5-phospho-D-ribosyl)imidazole-4-carboxylate from 5-amino-1-(5-phospho-D-ribosyl)imidazole (N5-CAIR route)
Step 1 of 2: 5-(carboxyamino)imidazole ribonucleotide synthase (EC 6.3.4.18). Genes: purK (OC25_05105, A0A0C1DPC4)
  5-amino-1-(5-phospho-beta-D-ribosyl)imidazole + hydrogencarbonate + ATP = 5-carboxyamino-1-(5-phospho-D-ribosyl)imidazole + ADP + phosphate + 2 H(+) [RHEA:19317]
Step 2 of 2: 5-(carboxyamino)imidazole ribonucleotide mutase (EC 5.4.99.18). Genes: purE (OC25_05100, A0A0C1G749)
  5-carboxyamino-1-(5-phospho-D-ribosyl)imidazole + H(+) = 5-amino-1-(5-phospho-D-ribosyl)imidazole-4-carboxylate [RHEA:13193]

Sub-pathway: 5-amino-1-(5-phospho-D-ribosyl)imidazole-4-carboxamide from 5-amino-1-(5-phospho-D-ribosyl)imidazole-4-carboxylate
Step 1 of 2: phosphoribosylaminoimidazolesuccinocarboxamide synthase (EC 6.3.2.6). Genes: purC (OC25_21435, A0A0C1FEC6)
  5-amino-1-(5-phospho-D-ribosyl)imidazole-4-carboxylate + L-aspartate + ATP = (2S)-2-[5-amino-1-(5-phospho-beta-D-ribosyl)imidazole-4-carboxamido]succinate + ADP + phosphate + 2 H(+) [RHEA:22628]
Step 2 of 2: adenylosuccinate lyase (EC 4.3.2.2). Genes: OC25_00015 (A0A0C1FYD3)
  N(6)-(1,2-dicarboxyethyl)-AMP = fumarate + AMP [RHEA:16853]
  (2S)-2-[5-amino-1-(5-phospho-beta-D-ribosyl)imidazole-4-carboxamido]succinate = 5-amino-1-(5-phospho-beta-D-ribosyl)imidazole-4-carboxamide + fumarate [RHEA:23920]

Sub-pathway: formate from 10-formyl-5,6,7,8-tetrahydrofolate
Step 1 of 1: formyltetrahydrofolate deformylase (EC 3.5.1.10). Genes: purU (OC25_07970, A0A0C1DBG7)
  (6R)-10-formyltetrahydrofolate + H2O = (6S)-5,6,7,8-tetrahydrofolate + formate + H(+) [RHEA:19833]
